Pyridoxine 5'-phosphate biosynthesis in Marinobacter orientalis

Class: Cofactor biosynthesis. Proteins placed by automatic annotation (unreviewed entries).

Sub-pathway: pyridoxine 5'-phosphate from D-erythrose 4-phosphate
Step 2 of 5: 4-phosphoerythronate dehydrogenase (EC 1.1.1.290). Genes: pdxB (HIU99_10115, A0A7Y0WSN2)
  4-phospho-D-erythronate + NAD(+) = (R)-3-hydroxy-2-oxo-4-phosphooxybutanoate + NADH + H(+) [RHEA:18829]
Step 3 of 5: phosphoserine transaminase (EC 2.6.1.52). Genes: serC (HIU99_15885, A0A7Y0WTU3)
  O-phospho-L-serine + 2-oxoglutarate = 3-phosphooxypyruvate + L-glutamate [RHEA:14329]
  4-(phosphooxy)-L-threonine + 2-oxoglutarate = (R)-3-hydroxy-2-oxo-4-phosphooxybutanoate + L-glutamate [RHEA:16573]
Step 4 of 5: 4-hydroxythreonine-4-phosphate dehydrogenase (EC 1.1.1.262). Genes: pdxA (HIU99_02275, A0A7Y0RAW1)
  4-(phosphooxy)-L-threonine + NAD(+) = 3-amino-2-oxopropyl phosphate + CO2 + NADH [RHEA:32275]
Step 5 of 5: pyridoxine 5'-phosphate synthase (EC 2.6.99.2). Genes: pdxJ (HIU99_11220, A0A7Y0WSU4)
  3-amino-2-oxopropyl phosphate + 1-deoxy-D-xylulose 5-phosphate = pyridoxine 5'-phosphate + phosphate + 2 H2O + H(+) [RHEA:15265]
